Pathway: Hormone signaling - Eurypyga helias (sunbittern)
KEGG pathway ehs04081
Organism: Eurypyga helias (sunbittern) (Eukaryotes > Animals > Birds > other Neoaves)
Genes are placed on KEGG's reference pathway by orthology. The organism may not use every step.
Class: Environmental Information Processing > Signaling molecules and interaction

[Interactions and regulation (reference wiring, genes placed by orthology)]
* TRH activates TRHR/104504166 [TRHR].
* TRHR/104504166 [TRHR] activates GNA11 group (GNA11, GNB3, GNB4, GNB5, GNG2, GNG4, GNG5, GNG12, GNG13, GNGT2, 104512108 [GNAQ], 104511105 [GNA14], 104504669 [GNB1], 104509291 [GNG7], 104513444 [GNG10], 104503053 [GNG11]).
* GNA11 group activates PLCB1/PLCB2/PLCB4.
* 104506727 [NPPA] activates 104509550 [NPR1] and NPR3.
* 104509550 [NPR1] activates 3',5'-Cyclic GMP.
* NPR3 activates GNAO1 group (GNAO1, GNB3, GNB4, GNB5, GNG2, GNG4, GNG5, GNG12, GNG13, GNGT2, 104504386 [GNAI], 104509888 [GNAI], 104513149 [GNAI], 104504669 [GNB1], 104509291 [GNG7], 104513444 [GNG10], 104503053 [GNG11]).
* GNAO1 group inhibits ADCY1 group (ADCY1, ADCY7, ADCY8, ADCY9).
* ADCY1 group activates 3',5'-Cyclic AMP.
* 3',5'-Cyclic AMP activates 104506854 [PKA].
* Urodilatin activates NPR3 and 104509550 [NPR1].
* SST activates SSTR1 group (SSTR1, SSTR2, SSTR3, SSTR4, SSTR5).
* SSTR1 group activates GNAO1 group.
* GNRH1 activates GNRHR.
* GNRHR activates GNA11 group and GNB3 group (GNB3, GNB4, GNB5, GNG2, GNG4, GNG5, GNG12, GNG13, GNGT2, 104504669 [GNB1], 104509291 [GNG7], 104513444 [GNG10], 104503053 [GNG11]).
* GNB3 group activates ADCY1 group.
* CRH/UCN3 activates 104512215 [CRHR1].
* 104512215 [CRHR1] activates GNA11 group, GNAO1 group and GNB3 group.
* GHRHR activates GNB3 group.
* NPPC activates NPR3.
* L-Noradrenaline/L-Adrenaline activates ADRA1A/ADRA1B/104505305 [ADRA1D], ADRA2A/ADRA2C and ADRB2.
* ADRB2 activates GNB3 group and GNAO1 group.
* ADRA2A/ADRA2C activates GNAO1 group.
* ADRA1A/ADRA1B/104505305 [ADRA1D] activates GNA11 group.
* PRLH activates 104506997 [PRLHR]/104507731 [PRLHR]/104514554 [PRLHR].
* 104506997 [PRLHR]/104507731 [PRLHR]/104514554 [PRLHR] activates GNA11 group and GNAO1 group.
* 104503901 [HCRTR2] activates GNA11 group and GNB3 group.
* AGT activates AGTR1 and AGTR2.
* AGTR2 activates GNAO1 group.
* GNAO1 group activates NOS1.
* AGTR1 activates GNA11 group.
* Dopamine activates DRD1 group (DRD1, DRD5, 104503873 [DRD5], 104513748 [DRD5]), DRD2/DRD3 and the complex of DRD1 + DRD2.
* DRD2/DRD3 activates GNAO1 group.
* DRD1 group activates GNB3 group.
* DRD1 activates GNA11 group.
* DRD1 binds DRD2.
* PMCH activates MCHR1/MCHR2.
* MCHR1/MCHR2 activates GNA11 group and GNAO1 group.
* 104505762 [OXT] activates OXTR.
* OXTR activates GNA11 group.
* AVPR1B activates GNB3 group.
* 104517322 [AVPR2] activates GNA11 group.
* IGF1/104507576 [IGF1]/104504802 [IGF2] activates IGF1R.
* IGF1R activates IRS1/104505637 [IRS2].
* IRS1/104505637 [IRS2] activates PIK3CD group (PIK3CD, PIK3CA, PIK3R1, PIK3R3, PIK3R2).
* INS activates INSR.
* INSR activates IRS1/104505637 [IRS2].
* GCG activates 104514177 [GCGR].
* 104514177 [GCGR] activates GNB3 group and GNA11 group.
* PENK activates OPRK1/OPRL1/104504839 [OPRM1].
* OPRK1/OPRL1/104504839 [OPRM1] activates GNA11 group and GNAO1 group.
* TSHB/CGA activates TSHR.
* TSHR activates GNB3 group and GNA11 group.
* beta-Endorphin activates OPRK1/OPRL1/104504839 [OPRM1].
* GHR activates JAK2.
* IAPP activates RAMP3.
* RAMP3 activates GNB3 group.
* GHRL activates GHSR/104513964 [GHSR].
* GHSR/104513964 [GHSR] activates GNB3 group and GNA11 group.
* FSHB/CGA activates FSHR.
* FSHR activates GNB3 group.
* 3',5'-Cyclic AMP activates RAPGEF4.
* CGA activates LHCGR.
* LHCGR activates GNB3 group and GNA11 group.
* alpha-Melanotropin/beta-Melanotropin/gamma-Melanotropin activates MC2R group (MC2R, MC3R, MC4R, MC5R).
* MC2R group activates GNB3 group, GNAO1 group and GNA11 group.
* Corticotropin activates MC2R group.
* 104515969 [GUCA2] activates GUCY2C.
* GUCY2C activates 3',5'-Cyclic GMP.
* GNA12 group (GNA12, GNA13, GNB3, GNB4, GNB5, GNG2, GNG4, GNG5, GNG12, GNG13, GNGT2, 104504669 [GNB1], 104509291 [GNG7], 104513444 [GNG10], 104503053 [GNG11]) activates RHOA/104512733 [RHOA].
* PRL activates PRLR.
* PRLR activates JAK2.
* Triiodothyronine activates 104514570 [THRB].
* 104504395 [VIP] activates VIPR1 group (VIPR1, VIPR2, 104502717 [VIPR1], 104511521 [VIPR1]).
* VIPR1 group activates GNB3 group, GNAO1 group and GNA11 group.
* Glucagon-like peptide 1 activates GLP1R.
* GLP1R activates GNB3 group and GNA11 group.
* Triiodothyronine activates ITGB3.
* ITGB3 activates PLCB1/PLCB2/PLCB4.
* Thyroxine activates ITGB3.
* MLN activates MLNR.
* Estradiol-17beta activates ESR2 and GPER1.
* GPER1 activates GNB3 group.
* SMAD1/SMAD9/104513095 [SMAD5] activates SMAD4/104506900 [SMAD4].
* 104502427 [ADIPOQ] activates ADIPOR2/104514798 [ADIPOR].
* ADIPOR2/104514798 [ADIPOR] activates APPL1.
* LEPR activates JAK2.

[Genes]
* TRH (104507809): thyrotropin releasing hormone [K05253]
* TRHR (104503107): thyrotropin-releasing hormone receptor [K04282]
* 104504166: thyrotropin-releasing hormone receptor-like [K04282]
* 104512108: guanine nucleotide-binding protein G(q) subunit alpha [K04634]
* GNA11 (104507746): guanine nucleotide-binding protein subunit alpha-11 [K04635]
* 104511105: LOW QUALITY PROTEIN: guanine nucleotide-binding protein subunit alpha-14-like [K04636]
* 104504669: guanine nucleotide-binding protein G(I)/G(S)/G(T) subunit beta-1 [K04536]
* GNB3 (104509306): guanine nucleotide-binding protein G(I)/G(S)/G(T) subunit beta-3 isoform X1 [K07825]
* GNB4 (104516692): guanine nucleotide-binding protein subunit beta-4 isoform X1 [K04538]
* GNB5 (104504435): guanine nucleotide-binding protein subunit beta-5 [K04539]
* GNG2 (104507448): guanine nucleotide-binding protein G(I)/G(S)/G(O) subunit gamma-2 [K07826]
* GNG4 (104502466): guanine nucleotide-binding protein G(I)/G(S)/G(O) subunit gamma-4 [K04541]
* GNG5 (104510269): guanine nucleotide-binding protein G(I)/G(S)/G(O) subunit gamma-5 [K04542]
* 104509291: guanine nucleotide-binding protein G(I)/G(S)/G(O) subunit gamma-7 [K04543]
* 104513444: guanine nucleotide-binding protein G(I)/G(S)/G(O) subunit gamma-10-like [K04545]
* 104503053: guanine nucleotide-binding protein G(I)/G(S)/G(O) subunit gamma-11 [K04546]
* GNG12 (104506924): guanine nucleotide-binding protein G(I)/G(S)/G(O) subunit gamma-12 [K04347]
* GNG13 (104503266): guanine nucleotide-binding protein G(I)/G(S)/G(O) subunit gamma-13 [K04547]
* GNGT2 (104509571): guanine nucleotide-binding protein G(I)/G(S)/G(O) subunit gamma-T2 [K04549]
* PLCB1 (104507567): 1-phosphatidylinositol 4,5-bisphosphate phosphodiesterase beta-1 [K05858; EC 3.1.4.11]
* PLCB2 (104509459): 1-phosphatidylinositol 4,5-bisphosphate phosphodiesterase beta-2 [K05858; EC 3.1.4.11]
* PLCB4 (104510793): 1-phosphatidylinositol 4,5-bisphosphate phosphodiesterase beta-4 [K05858; EC 3.1.4.11]
* GHRHR (104516615): growth hormone-releasing hormone receptor [K04584]
* ADCY1 (104510986): adenylate cyclase type 1 [K08041; EC 4.6.1.1]
* ADCY7 (104509139): adenylate cyclase type 7 [K08047; EC 4.6.1.1]
* ADCY8 (104512940): adenylate cyclase type 8 [K08048; EC 4.6.1.1]
* ADCY9 (104506918): adenylate cyclase type 9 [K08049; EC 4.6.1.1]
* 104506854: cAMP-dependent protein kinase catalytic subunit beta [K04345; EC 2.7.11.11]
* SST (104515130): somatostatin [K05237]
* SSTR1 (104503852): somatostatin receptor type 1 [K04217]
* SSTR2 (104507014): somatostatin receptor type 2 [K04218]
* SSTR3 (104505421): somatostatin receptor type 3 [K04219]
* SSTR4 (104505496): somatostatin receptor type 4 [K04220]
* SSTR5 (104514534): somatostatin receptor type 5 [K04221]
* 104504386: guanine nucleotide-binding protein G(i) subunit alpha-1 [K04630]
* 104509888: guanine nucleotide-binding protein G(i) subunit alpha-2 [K04630]
* 104513149: LOW QUALITY PROTEIN: guanine nucleotide-binding protein G(k) subunit alpha-like [K04630]
* GNAO1 (104516773): guanine nucleotide-binding protein G(o) subunit alpha [K04534]
* GNRH1 (104512754): progonadoliberin-1 [K05252]
* GNRHR (104508031): gonadotropin-releasing hormone receptor [K04280]
* CRH (104505602): corticoliberin [K05256]
* UCN3 (104514842): urocortin-3 [K05257]
* 104512215: corticotropin-releasing factor receptor 1 isoform X1 [K04578]
* PRLH (104507991): prolactin-releasing peptide [K05269]
* 104506997: prolactin-releasing peptide receptor-like [K04314]
* 104507731: prolactin-releasing peptide receptor-like [K04314]
* 104514554: prolactin-releasing peptide receptor-like [K04314]
* 104503901: orexin receptor type 2-like [K04239]
* PMCH (104515836): pro-MCH [K05229]
* MCHR1 (104509997): melanin-concentrating hormone receptor 1 [K04320]
* MCHR2 (104514023): LOW QUALITY PROTEIN: melanin-concentrating hormone receptor 2 [K05054]
* 104505762: neurophysin 1-like [K05243]
* OXTR (104510759): oxytocin receptor [K04229]
* AVPR1B (104514385): vasopressin V1b receptor [K04227]
* 104517322: [Arg8]-vasotocin receptor-like [K04228]
* PENK (104505234): proenkephalin-A [K18832]
* OPRK1 (104513194): kappa-type opioid receptor [K04214]
* 104504839: mu-type opioid receptor [K04215]
* OPRL1 (104513650): nociceptin receptor [K04216]
* TSHB (104512265): thyrotropin subunit beta [K05251]
* CGA (104510117): glycoprotein hormones alpha chain [K08522]
* TSHR (104508827): thyrotropin receptor [K04249]
* GHR (104503816): growth hormone receptor [K05080]
* JAK2 (104502486): tyrosine-protein kinase JAK2 [K04447; EC 2.7.10.2]
* FSHB (104502431): follitropin subunit beta [K05250]
* FSHR (104511054): follicle-stimulating hormone receptor [K04247]
* RAPGEF4 (104511936): rap guanine nucleotide exchange factor 4 [K04351]
* LHCGR (104506844): lutropin-choriogonadotropic hormone receptor [K04248]
* MC2R (104507870): LOW QUALITY PROTEIN: adrenocorticotropic hormone receptor [K04200]
* MC3R (104512308): melanocortin receptor 3 [K04201]
* MC4R (104505081): melanocortin receptor 4 [K04202]
* MC5R (104507869): melanocortin receptor 5 [K04203]
* PRL (104506887): prolactin [K05439]
* PRLR (104506618): prolactin receptor isoform X1 [K05081]
* SLC16A2 (104510409): monocarboxylate transporter 8 [K08231]
* SLC16A10 (104508285): monocarboxylate transporter 10 [K08187]
* 104502526: solute carrier organic anion transporter family member 1C1-like [K08747]
* 104506612: solute carrier organic anion transporter family member 1C1-like [K08747]
* 104514570: thyroid hormone receptor beta isoform X1 [K08362]
* DIO1 (104505543): LOW QUALITY PROTEIN: type I iodothyronine deiodinase [K01562; EC 1.21.99.4]
* DIO2 (104506227): LOW QUALITY PROTEIN: type II iodothyronine deiodinase [K17904; EC 1.21.99.4]
* ITGB3 (104511830): integrin beta-3 [K06493]
* 104515521: calcitonin isoform X1 [K12332]
* PTH (104502479): parathyroid hormone [K05261]
* PTHLH (104505096): parathyroid hormone-related protein [K22608]
* 104506727: natriuretic peptides [K12334]
* NPPC (104508977): C-type natriuretic peptide [K12336]
* 104509550: atrial natriuretic peptide receptor 1-like [K12323; EC 4.6.1.2]
* NPR3 (104517179): atrial natriuretic peptide receptor 3 [K12325]
* ADRA1A (104511722): alpha-1A adrenergic receptor [K04135]
* ADRA1B (104504672): alpha-1B adrenergic receptor [K04136]
* 104505305: alpha-1D adrenergic receptor-like [K04137]
* ADRA2A (104502699): alpha-2A adrenergic receptor [K04138]
* ADRA2C (104505043): alpha-2C adrenergic receptor [K04140]
* ADRB2 (104509344): beta-2 adrenergic receptor [K04142]
* DRD1 (104505407): D(1A) dopamine receptor [K04144]
* DRD2 (104502756): D(2) dopamine receptor isoform X1 [K04145]
* DRD3 (104517208): D(3) dopamine receptor [K04146]
* DRD5 (104503507): D(1B) dopamine receptor [K05840]
* 104503873: D(1C) dopamine receptor-like [K05840]
* 104513748: D(1) dopamine receptor-like [K05840]
* AGT (104508022): angiotensinogen [K09821]
* AGTR1 (104514126): type-1 angiotensin II receptor [K04166]
* AGTR2 (104510678): type-2 angiotensin II receptor [K04167]
* NOS1 (104503743): nitric oxide synthase, brain isoform X1 [K13240; EC 1.14.13.39]
* SLC40A1 (104503517): solute carrier family 40 member 1 [K14685]
* 104506222: hephaestin-like protein 1 [K14735; EC 1.16.3.1]
* HEPH (104507898): hephaestin [K14735; EC 1.16.3.1]
* 104507576: insulin-like growth factor I [K05459]
* IGF1 (104515844): LOW QUALITY PROTEIN: insulin-like growth factor I [K05459]
* 104504802: insulin-like growth factor II [K13769]
* IGF1R (104510387): insulin-like growth factor 1 receptor [K05087; EC 2.7.10.1]
* IRS1 (104502575): insulin receptor substrate 1 [K16172]
* 104505637: insulin receptor substrate 2-B-like [K07187]
* PIK3CD (104508009): phosphatidylinositol 4,5-bisphosphate 3-kinase catalytic subunit delta isoform [K00922; EC 2.7.1.153]
* PIK3CA (104515698): LOW QUALITY PROTEIN: phosphatidylinositol 4,5-bisphosphate 3-kinase catalytic subunit alpha isoform [K00922; EC 2.7.1.153]
* PIK3R1 (104504642): phosphatidylinositol 3-kinase regulatory subunit alpha isoform X1 [K02649]
* PIK3R3 (104508880): phosphatidylinositol 3-kinase regulatory subunit gamma [K02649]
* PIK3R2 (104512091): phosphatidylinositol 3-kinase regulatory subunit beta [K02649]
* INS (104516693): insulin [K04526]
* INSR (104512268): insulin receptor [K04527; EC 2.7.10.1]
* GCG (104506065): glucagon [K05259]
* 104514177: glucagon receptor-like [K04583]
* IAPP (104514593): islet amyloid polypeptide [K08039]
* RAMP3 (104508805): receptor activity-modifying protein 3 [K08449]
* GHRL (104516551): appetite-regulating hormone [K05254]
* GHSR (104513114): growth hormone secretagogue receptor type 1 [K04284]
* 104513964: LOW QUALITY PROTEIN: growth hormone secretagogue receptor type 1-like [K04284]
* GNA12 (104516171): guanine nucleotide-binding protein subunit alpha-12 [K04346]
* GNA13 (104508909): guanine nucleotide-binding protein subunit alpha-13 [K04639]
* RHOA (104511131): transforming protein RhoA isoform X1 [K04513]
* 104512733: rho-related GTP-binding protein RhoC-like [K04513]
* CCK (104509156): cholecystokinin [K05226]
* 104515969: guanylin-like [K25556]
* GUCY2C (104502570): heat-stable enterotoxin receptor [K12320; EC 4.6.1.2]
* GIP (104502914): gastric inhibitory polypeptide [K05258]
* GLP1R (104513205): glucagon-like peptide 1 receptor [K04581]
* 104504395: VIP peptides [K05264]
* 104502717: vasoactive intestinal polypeptide receptor-like [K04589]
* 104511521: LOW QUALITY PROTEIN: vasoactive intestinal polypeptide receptor 1-like [K04589]
* VIPR1 (104516292): vasoactive intestinal polypeptide receptor 1 [K04589]
* VIPR2 (104507189): vasoactive intestinal polypeptide receptor 2 [K04590]
* MLN (104508575): promotilin [K05265]
* MLNR (104506494): LOW QUALITY PROTEIN: motilin receptor [K05266]
* ACVR1 (104513063): activin receptor type-1 [K04675; EC 2.7.11.30]
* BMPR1A (104513433): bone morphogenetic protein receptor type-1A [K04673; EC 2.7.11.30]
* BMPR1B (104511681): bone morphogenetic protein receptor type-1B [K13578; EC 2.7.11.30]
* SMAD1 (104512286): mothers against decapentaplegic homolog 1 [K04676]
* 104513095: mothers against decapentaplegic homolog 5 isoform X1 [K16790]
* SMAD9 (104508794): mothers against decapentaplegic homolog 9 isoform X1 [K16791]
* 104506900: LOW QUALITY PROTEIN: mothers against decapentaplegic homolog 4-like [K04501]
* SMAD4 (104514591): mothers against decapentaplegic homolog 4 [K04501]
* ESR2 (104511290): estrogen receptor beta [K08551]
* GPER1 (104505600): G-protein coupled estrogen receptor 1 [K04246]
* 104502427: adiponectin-like [K07296]
* ADIPOR2 (104504333): adiponectin receptor protein 2 [K07297]
* 104514798: adiponectin receptor protein 1-like [K07297]
* APPL1 (104503133): DCC-interacting protein 13-alpha [K08733]
* LEPR (104516548): leptin receptor [K05062]
* THPO (104503734): thrombopoietin [K06854]
